Organism: Aquisalibacillus elongatus. Proteins placed by automatic annotation (unreviewed entries).

Other members. Genes: efp (EDC24_0538, A0A3N5BDB7)

Pathway: polypeptide chain elongation (protein biosynthesis) in Aquisalibacillus elongatus.
